MapMan bin: Secondary metabolism > terpenoids > carotenoid biosynthesis > carotenes > zeta-carotene isomerase (Z-ISO)
Species: Coffea canephora
Database: MapMan bin assignment (PLAZA 5.0)
Identifier: 9.1.6.1.3
Parent bin: Secondary metabolism > terpenoids > carotenoid biosynthesis > carotenes

Genes assigned to this bin (1):
- Cc03_g10820
